Organism: Thermacetogenium phaeum DSM 12270. Proteins placed by automatic annotation (unreviewed entries).

Member: N-acetylglucosaminyldiphosphoundecaprenol N-acetyl-beta-D-mannosaminyltransferase (EC 2.4.1.187). Genes: tarA (Tph_c28170, K4LLK5)
  UDP-N-acetyl-alpha-D-mannosamine + N-acetyl-alpha-D-glucosaminyl-di-trans,octa-cis-undecaprenyl diphosphate = N-acetyl-beta-D-mannosaminyl-(1->4)-N-acetyl-alpha-D-glucosaminyl di-trans,octa-cis-undecaprenyl diphosphate + UDP + H(+) [RHEA:16053]

Pathway: teichoic acid biosynthesis (cell wall biogenesis) in Thermacetogenium phaeum DSM 12270.
